Oxidative phosphorylation in Campylobacter aviculae

Class: Energy metabolism. Proteins placed by automatic annotation (unreviewed entries).

Member: cytochrome-c oxidase (EC 7.1.1.9). Genes: ccoN (CQA76_00950, A0A4U7BWF1)
  4 Fe(II)-[cytochrome c] + O2 + 8 H(+)(in) = 4 Fe(III)-[cytochrome c] + 2 H2O + 4 H(+)(out) [RHEA:11436]
Other members. Genes: CQA76_00935 (A0A4U7BUX7)
